Cyanoamino acid metabolism - Mesomycoplasma hyorhinis HUB-1
KEGG pathway mhr00460
Organism: Mesomycoplasma hyorhinis HUB-1 (Prokaryotes > Bacteria > Mycoplasmatota > Mesomycoplasma)
Derived from the reference map by orthology, which does not show that the pathway is active here.
Class: Metabolism > Metabolism of other amino acids

## Reactions
  L-Aspartate => L-Asparagine. ATP + L-Aspartate + Ammonia <=> AMP + Diphosphate + L-Asparagine (R00483, EC 6.3.1.1). Catalysed by aspartate--ammonia ligase: asnA (MHR_0126).
  Glycine <=> L-Serine. 5,10-Methylenetetrahydrofolate + Glycine + H2O <=> Tetrahydrofolate + L-Serine (R00945, EC 2.1.2.1). Catalysed by glycine hydroxymethyltransferase: glyA (MHR_0158).
